MapMan bin: Protein homeostasis > ubiquitin-proteasome system > N-degron pathways > Arg/N-degron pathway > Arg/N-recognin activities > type-I-residues E3 ubiquitin ligase (PRT6)
Species: Miscanthus sinensis
Database: MapMan bin assignment (PLAZA 5.0)
Identifier: 19.2.1.2.2.1
Parent bin: Protein homeostasis > ubiquitin-proteasome system > N-degron pathways > Arg/N-degron pathway > Arg/N-recognin activities

Genes assigned to this bin (2):
- Misin05G072100
- Misin06G078300
